RNA processing > RNA homeostasis > mRNA stress granule formation > regulatory factor (RBP45/47)
Arabidopsis thaliana, MapMan bin assignment (MapMan store resource 532)

Identifier: 16.4.9.5
Parent bin: RNA processing > RNA homeostasis > mRNA stress granule formation

Genes assigned to this bin (8):
RBP47C' RBP45A ATRBP45C RBP45B AT5G19350 RBP47B RBP47C RBP47A
